Lysine degradation II

Organism: Oryza barthii
Source: Plant Reactome R-OBA-1119365

Inferred computationally, by protein orthology, from the curated rice pathway; names of forms and residue numbers follow that pathway's proteins.

Part of: Amino acid catabolism

Steps (the source gives no order):

Reaction 1: NADPH + L-Lys + alpha-ketoglutarate-----> SACN + H2O + NADP+
Inputs: 2OG [mitochondrial matrix] + L-Lys [mitochondrial matrix] + NADPH [mitochondrial matrix]
Outputs: H2O + NADP+ [mitochondrial matrix] + SACN [mitochondrial matrix]
Enzyme or catalyst: OBART02G35050 [mitochondrion], saccharopine dehydrogenase (NADP+, L-lysine-forming) activity (EC 1.5.1.8)
Where:
  2OG = 2-oxoglutarate(2-)
  L-Lys = L-lysinium(1+)
  SACN = L-saccharopinate(1-)

Reaction 2: 2-aminoadipate-6-semialdehyde + NAD + H2O ---> alpha-aminoadipate + NADH
Inputs: H2O + 2-aminoadipate-6-semialdehyde [mitochondrial matrix] + NAD+ [mitochondrial matrix]
Outputs: alpha-aminoadipate [mitochondrial matrix] + NADH [mitochondrial matrix]
Enzyme or catalyst: OBART09G11730 [mitochondrial matrix], L-aminoadipate-semialdehyde dehydrogenase [NAD(P)+] activity (EC 1.2.1.31)
Where:
  2-aminoadipate-6-semialdehyde = allysine
  alpha-aminoadipate = 2-aminoadipic acid

Reaction 3: 2-ketoadipate + lipoamide ---> S-glutaryldihydroliopamide + CO2
Inputs: 2-OA + LIPAM
Outputs: S-glutaryldihydrolipoamide + CO2
Compartment: mitochondrial matrix
Enzyme or catalyst: 2-oxoglutarate dehydrogenase E1 component, oxoglutarate dehydrogenase (succinyl-transferring) activity (EC 1.2.4.2)
Where:
  2-OA = 2-oxoadipate(2-)
  LIPAM = lipoamide
  S-glutaryldihydrolipoamide = S(8)-glutaryldihydrolipoamide
  2-oxoglutarate dehydrogenase E1 component = any of OBART07G27490, OBART04G10580

Participating genes (4): OBART02G35050, OBART04G10580, OBART07G27490, OBART09G11730